Vesicle trafficking > post-Golgi trafficking > clathrin coated vesicle (CCV) machinery > AP-1 trans-Golgi network cargo adaptor complex > medium subunit mu (AP1M)
Allium sativum, MapMan bin assignment (PLAZA 5.0)

Identifier: 22.3.1.2.3
Parent bin: Vesicle trafficking > post-Golgi trafficking > clathrin coated vesicle (CCV) machinery > AP-1 trans-Golgi network cargo adaptor complex

Genes assigned to this bin (2):
- Asa3G03463
- Asa4G06020
